Organism: Candidatus Kurthia intestinigallinarum. Proteins placed by automatic annotation (unreviewed entries).

Other members. Genes: QI30_13375 (A0A433RS25)

Pathway: phosphatidylethanolamine biosynthesis (phospholipid metabolism) in Candidatus Kurthia intestinigallinarum.
